Regulon: AHYPO_001118 targets (part 3 of 3)
Species: Amaranthus hypochondriacus
Database: PlantRegMap
Method: promoter scan with the factor's binding motif, no further support

Genes with the motif in their promoter, continued:
AHYPO_015489, AHYPO_015493, AHYPO_015499, AHYPO_015505, AHYPO_015506, AHYPO_015517, AHYPO_015518, AHYPO_015521, AHYPO_015528, AHYPO_015532, AHYPO_015535, AHYPO_015536, AHYPO_015541, AHYPO_015542, AHYPO_015544, AHYPO_015554, AHYPO_015567, AHYPO_015568, AHYPO_015570, AHYPO_015573, AHYPO_015575, AHYPO_015583, AHYPO_015586, AHYPO_015587, AHYPO_015590,
AHYPO_015593, AHYPO_015595, AHYPO_015602, AHYPO_015608, AHYPO_015614, AHYPO_015618, AHYPO_015625, AHYPO_015631, AHYPO_015632, AHYPO_015634, AHYPO_015636, AHYPO_015642, AHYPO_015648, AHYPO_015652, AHYPO_015657, AHYPO_015660, AHYPO_015670, AHYPO_015672, AHYPO_015678, AHYPO_015679, AHYPO_015682, AHYPO_015691, AHYPO_015692, AHYPO_015696, AHYPO_015697,
AHYPO_015699, AHYPO_015701, AHYPO_015704, AHYPO_015706, AHYPO_015711, AHYPO_015719, AHYPO_015731, AHYPO_015734, AHYPO_015749, AHYPO_015751, AHYPO_015752, AHYPO_015754, AHYPO_015755, AHYPO_015756, AHYPO_015761, AHYPO_015774, AHYPO_015779, AHYPO_015792, AHYPO_015793, AHYPO_015794, AHYPO_015802, AHYPO_015805, AHYPO_015806, AHYPO_015810, AHYPO_015814,
AHYPO_015816, AHYPO_015825, AHYPO_015830, AHYPO_015840, AHYPO_015844, AHYPO_015846, AHYPO_015851, AHYPO_015854, AHYPO_015863, AHYPO_015865, AHYPO_015867, AHYPO_015872, AHYPO_015873, AHYPO_015879, AHYPO_015884, AHYPO_015888, AHYPO_015890, AHYPO_015895, AHYPO_015897, AHYPO_015912, AHYPO_015916, AHYPO_015919, AHYPO_015927, AHYPO_015930, AHYPO_015933,
AHYPO_015936, AHYPO_015937, AHYPO_015938, AHYPO_015941, AHYPO_015942, AHYPO_015956, AHYPO_015961, AHYPO_015970, AHYPO_015974, AHYPO_015975, AHYPO_015986, AHYPO_015990, AHYPO_015995, AHYPO_015997, AHYPO_015998, AHYPO_016000, AHYPO_016002, AHYPO_016007, AHYPO_016008, AHYPO_016014, AHYPO_016018, AHYPO_016022, AHYPO_016027, AHYPO_016029, AHYPO_016036,
AHYPO_016043, AHYPO_016045, AHYPO_016046, AHYPO_016047, AHYPO_016048, AHYPO_016051, AHYPO_016059, AHYPO_016060, AHYPO_016062, AHYPO_016064, AHYPO_016065, AHYPO_016068, AHYPO_016069, AHYPO_016073, AHYPO_016074, AHYPO_016078, AHYPO_016085, AHYPO_016091, AHYPO_016093, AHYPO_016099, AHYPO_016100, AHYPO_016104, AHYPO_016105, AHYPO_016113, AHYPO_016119,
AHYPO_016121, AHYPO_016123, AHYPO_016136, AHYPO_016137, AHYPO_016138, AHYPO_016147, AHYPO_016151, AHYPO_016155, AHYPO_016159, AHYPO_016160, AHYPO_016163, AHYPO_016167, AHYPO_016169, AHYPO_016170, AHYPO_016173, AHYPO_016176, AHYPO_016180, AHYPO_016192, AHYPO_016206, AHYPO_016208, AHYPO_016209, AHYPO_016217, AHYPO_016224, AHYPO_016243, AHYPO_016245,
AHYPO_016255, AHYPO_016257, AHYPO_016263, AHYPO_016266, AHYPO_016281, AHYPO_016283, AHYPO_016292, AHYPO_016294, AHYPO_016296, AHYPO_016304, AHYPO_016307, AHYPO_016311, AHYPO_016316, AHYPO_016317, AHYPO_016322, AHYPO_016326, AHYPO_016332, AHYPO_016347, AHYPO_016369, AHYPO_016376, AHYPO_016379, AHYPO_016381, AHYPO_016383, AHYPO_016384, AHYPO_016385,
AHYPO_016386, AHYPO_016392, AHYPO_016393, AHYPO_016394, AHYPO_016405, AHYPO_016411, AHYPO_016412, AHYPO_016413, AHYPO_016414, AHYPO_016416, AHYPO_016424, AHYPO_016429, AHYPO_016439, AHYPO_016440, AHYPO_016441, AHYPO_016446, AHYPO_016456, AHYPO_016457, AHYPO_016459, AHYPO_016462, AHYPO_016469, AHYPO_016475, AHYPO_016477, AHYPO_016480, AHYPO_016484,
AHYPO_016486, AHYPO_016495, AHYPO_016497, AHYPO_016499, AHYPO_016500, AHYPO_016501, AHYPO_016502, AHYPO_016511, AHYPO_016513, AHYPO_016516, AHYPO_016517, AHYPO_016528, AHYPO_016534, AHYPO_016535, AHYPO_016537, AHYPO_016541, AHYPO_016545, AHYPO_016546, AHYPO_016552, AHYPO_016556, AHYPO_016568, AHYPO_016583, AHYPO_016589, AHYPO_016593, AHYPO_016594,
AHYPO_016595, AHYPO_016597, AHYPO_016604, AHYPO_016624, AHYPO_016626, AHYPO_016634, AHYPO_016643, AHYPO_016644, AHYPO_016653, AHYPO_016655, AHYPO_016662, AHYPO_016667, AHYPO_016672, AHYPO_016676, AHYPO_016683, AHYPO_016685, AHYPO_016687, AHYPO_016702, AHYPO_016707, AHYPO_016709, AHYPO_016711, AHYPO_016716, AHYPO_016718, AHYPO_016719, AHYPO_016740,
AHYPO_016742, AHYPO_016743, AHYPO_016748, AHYPO_016749, AHYPO_016750, AHYPO_016755, AHYPO_016756, AHYPO_016758, AHYPO_016776, AHYPO_016782, AHYPO_016783, AHYPO_016784, AHYPO_016789, AHYPO_016790, AHYPO_016791, AHYPO_016796, AHYPO_016798, AHYPO_016799, AHYPO_016807, AHYPO_016812, AHYPO_016815, AHYPO_016816, AHYPO_016818, AHYPO_016822, AHYPO_016824,
AHYPO_016826, AHYPO_016828, AHYPO_016831, AHYPO_016832, AHYPO_016833, AHYPO_016834, AHYPO_016842, AHYPO_016847, AHYPO_016852, AHYPO_016865, AHYPO_016867, AHYPO_016873, AHYPO_016880, AHYPO_016885, AHYPO_016899, AHYPO_016902, AHYPO_016907, AHYPO_016912, AHYPO_016928, AHYPO_016930, AHYPO_016937, AHYPO_016938, AHYPO_016941, AHYPO_016942, AHYPO_016944,
AHYPO_016949, AHYPO_016955, AHYPO_016959, AHYPO_016963, AHYPO_016965, AHYPO_016967, AHYPO_016973, AHYPO_016983, AHYPO_016989, AHYPO_016990, AHYPO_016993, AHYPO_016994, AHYPO_016997, AHYPO_016998, AHYPO_016999, AHYPO_017005, AHYPO_017015, AHYPO_017016, AHYPO_017024, AHYPO_017032, AHYPO_017033, AHYPO_017044, AHYPO_017046, AHYPO_017048, AHYPO_017049,
AHYPO_017054, AHYPO_017064, AHYPO_017065, AHYPO_017066, AHYPO_017071, AHYPO_017074, AHYPO_017085, AHYPO_017087, AHYPO_017092, AHYPO_017096, AHYPO_017105, AHYPO_017106, AHYPO_017116, AHYPO_017125, AHYPO_017127, AHYPO_017129, AHYPO_017138, AHYPO_017145, AHYPO_017146, AHYPO_017147, AHYPO_017159, AHYPO_017160, AHYPO_017161, AHYPO_017163, AHYPO_017168,
AHYPO_017174, AHYPO_017184, AHYPO_017185, AHYPO_017186, AHYPO_017190, AHYPO_017194, AHYPO_017200, AHYPO_017209, AHYPO_017220, AHYPO_017229, AHYPO_017234, AHYPO_017238, AHYPO_017239, AHYPO_017240, AHYPO_017242, AHYPO_017246, AHYPO_017247, AHYPO_017252, AHYPO_017258, AHYPO_017259, AHYPO_017264, AHYPO_017271, AHYPO_017273, AHYPO_017276, AHYPO_017287,
AHYPO_017289, AHYPO_017298, AHYPO_017301, AHYPO_017306, AHYPO_017313, AHYPO_017319, AHYPO_017322, AHYPO_017333, AHYPO_017338, AHYPO_017340, AHYPO_017341, AHYPO_017348, AHYPO_017349, AHYPO_017350, AHYPO_017351, AHYPO_017356, AHYPO_017358, AHYPO_017363, AHYPO_017373, AHYPO_017374, AHYPO_017377, AHYPO_017392, AHYPO_017393, AHYPO_017399, AHYPO_017405,
AHYPO_017412, AHYPO_017414, AHYPO_017424, AHYPO_017431, AHYPO_017432, AHYPO_017434, AHYPO_017440, AHYPO_017444, AHYPO_017456, AHYPO_017457, AHYPO_017460, AHYPO_017462, AHYPO_017470, AHYPO_017472, AHYPO_017475, AHYPO_017476, AHYPO_017478, AHYPO_017479, AHYPO_017503, AHYPO_017504, AHYPO_017515, AHYPO_017522, AHYPO_017528, AHYPO_017533, AHYPO_017540,
AHYPO_017542, AHYPO_017543, AHYPO_017544, AHYPO_017547, AHYPO_017553, AHYPO_017555, AHYPO_017558, AHYPO_017563, AHYPO_017567, AHYPO_017576, AHYPO_017578, AHYPO_017586, AHYPO_017588, AHYPO_017590, AHYPO_017598, AHYPO_017601, AHYPO_017605, AHYPO_017607, AHYPO_017608, AHYPO_017612, AHYPO_017619, AHYPO_017626, AHYPO_017627, AHYPO_017634, AHYPO_017636,
AHYPO_017653, AHYPO_017658, AHYPO_017664, AHYPO_017671, AHYPO_017677, AHYPO_017679, AHYPO_017685, AHYPO_017686, AHYPO_017688, AHYPO_017697, AHYPO_017698, AHYPO_017709, AHYPO_017714, AHYPO_017715, AHYPO_017719, AHYPO_017726, AHYPO_017729, AHYPO_017733, AHYPO_017735, AHYPO_017736, AHYPO_017737, AHYPO_017738, AHYPO_017747, AHYPO_017748, AHYPO_017749,
AHYPO_017766, AHYPO_017773, AHYPO_017776, AHYPO_017777, AHYPO_017780, AHYPO_017781, AHYPO_017783, AHYPO_017784, AHYPO_017785, AHYPO_017786, AHYPO_017788, AHYPO_017791, AHYPO_017794, AHYPO_017798, AHYPO_017801, AHYPO_017802, AHYPO_017804, AHYPO_017811, AHYPO_017813, AHYPO_017818, AHYPO_017823, AHYPO_017824, AHYPO_017829, AHYPO_017832, AHYPO_017833,
AHYPO_017835, AHYPO_017839, AHYPO_017843, AHYPO_017847, AHYPO_017848, AHYPO_017849, AHYPO_017851, AHYPO_017854, AHYPO_017855, AHYPO_017856, AHYPO_017858, AHYPO_017863, AHYPO_017864, AHYPO_017866, AHYPO_017867, AHYPO_017869, AHYPO_017872, AHYPO_017873, AHYPO_017874, AHYPO_017876, AHYPO_017884, AHYPO_017887, AHYPO_017891, AHYPO_017897, AHYPO_017899,
AHYPO_017903, AHYPO_017906, AHYPO_017913, AHYPO_017917, AHYPO_017926, AHYPO_017931, AHYPO_017932, AHYPO_017933, AHYPO_017935, AHYPO_017937, AHYPO_017941, AHYPO_017942, AHYPO_017943, AHYPO_017947, AHYPO_017953, AHYPO_017954, AHYPO_017966, AHYPO_017967, AHYPO_017975, AHYPO_017977, AHYPO_017979, AHYPO_017982, AHYPO_017983, AHYPO_017986, AHYPO_017988,
AHYPO_018002, AHYPO_018009, AHYPO_018015, AHYPO_018016, AHYPO_018017, AHYPO_018018, AHYPO_018026, AHYPO_018027, AHYPO_018030, AHYPO_018031, AHYPO_018038, AHYPO_018043, AHYPO_018049, AHYPO_018060, AHYPO_018070, AHYPO_018076, AHYPO_018079, AHYPO_018083, AHYPO_018086, AHYPO_018087, AHYPO_018089, AHYPO_018090, AHYPO_018091, AHYPO_018101, AHYPO_018105,
AHYPO_018107, AHYPO_018110, AHYPO_018115, AHYPO_018116, AHYPO_018125, AHYPO_018135, AHYPO_018139, AHYPO_018140, AHYPO_018141, AHYPO_018147, AHYPO_018155, AHYPO_018163, AHYPO_018164, AHYPO_018166, AHYPO_018169, AHYPO_018170, AHYPO_018172, AHYPO_018173, AHYPO_018177, AHYPO_018181, AHYPO_018189, AHYPO_018194, AHYPO_018195, AHYPO_018196, AHYPO_018200,
AHYPO_018202, AHYPO_018203, AHYPO_018205, AHYPO_018209, AHYPO_018210, AHYPO_018215, AHYPO_018216, AHYPO_018218, AHYPO_018222, AHYPO_018229, AHYPO_018235, AHYPO_018239, AHYPO_018243, AHYPO_018245, AHYPO_018249, AHYPO_018253, AHYPO_018259, AHYPO_018260, AHYPO_018261, AHYPO_018262, AHYPO_018263, AHYPO_018266, AHYPO_018269, AHYPO_018275, AHYPO_018276,
AHYPO_018284, AHYPO_018299, AHYPO_018302, AHYPO_018314, AHYPO_018316, AHYPO_018319, AHYPO_018320, AHYPO_018330, AHYPO_018344, AHYPO_018345, AHYPO_018353, AHYPO_018358, AHYPO_018363, AHYPO_018368, AHYPO_018369, AHYPO_018370, AHYPO_018380, AHYPO_018385, AHYPO_018389, AHYPO_018396, AHYPO_018402, AHYPO_018406, AHYPO_018415, AHYPO_018416, AHYPO_018417,
AHYPO_018424, AHYPO_018438, AHYPO_018439, AHYPO_018445, AHYPO_018447, AHYPO_018451, AHYPO_018455, AHYPO_018461, AHYPO_018468, AHYPO_018469, AHYPO_018472, AHYPO_018476, AHYPO_018478, AHYPO_018488, AHYPO_018492, AHYPO_018493, AHYPO_018495, AHYPO_018514, AHYPO_018516, AHYPO_018519, AHYPO_018527, AHYPO_018530, AHYPO_018542, AHYPO_018548, AHYPO_018563,
AHYPO_018564, AHYPO_018577, AHYPO_018593, AHYPO_018594, AHYPO_018598, AHYPO_018601, AHYPO_018602, AHYPO_018611, AHYPO_018613, AHYPO_018615, AHYPO_018617, AHYPO_018622, AHYPO_018623, AHYPO_018626, AHYPO_018627, AHYPO_018633, AHYPO_018635, AHYPO_018639, AHYPO_018640, AHYPO_018643, AHYPO_018647, AHYPO_018649, AHYPO_018656, AHYPO_018659, AHYPO_018660,
AHYPO_018663, AHYPO_018667, AHYPO_018669, AHYPO_018671, AHYPO_018675, AHYPO_018676, AHYPO_018677, AHYPO_018693, AHYPO_018695, AHYPO_018714, AHYPO_018719, AHYPO_018723, AHYPO_018725, AHYPO_018734, AHYPO_018744, AHYPO_018754, AHYPO_018761, AHYPO_018766, AHYPO_018767, AHYPO_018775, AHYPO_018776, AHYPO_018780, AHYPO_018785, AHYPO_018806, AHYPO_018812,
AHYPO_018813, AHYPO_018814, AHYPO_018818, AHYPO_018820, AHYPO_018824, AHYPO_018827, AHYPO_018828, AHYPO_018831, AHYPO_018836, AHYPO_018837, AHYPO_018840, AHYPO_018841, AHYPO_018852, AHYPO_018856, AHYPO_018858, AHYPO_018860, AHYPO_018862, AHYPO_018863, AHYPO_018864, AHYPO_018865, AHYPO_018866, AHYPO_018872, AHYPO_018877, AHYPO_018884, AHYPO_018888,
AHYPO_018889, AHYPO_018895, AHYPO_018898, AHYPO_018901, AHYPO_018909, AHYPO_018913, AHYPO_018914, AHYPO_018920, AHYPO_018934, AHYPO_018935, AHYPO_018940, AHYPO_018948, AHYPO_018952, AHYPO_018953, AHYPO_018954, AHYPO_018957, AHYPO_018962, AHYPO_018963, AHYPO_018964, AHYPO_018965, AHYPO_018972, AHYPO_018973, AHYPO_018986, AHYPO_018993, AHYPO_018995,
AHYPO_018996, AHYPO_018999, AHYPO_019010, AHYPO_019015, AHYPO_019018, AHYPO_019020, AHYPO_019023, AHYPO_019026, AHYPO_019033, AHYPO_019034, AHYPO_019040, AHYPO_019041, AHYPO_019047, AHYPO_019055, AHYPO_019061, AHYPO_019063, AHYPO_019064, AHYPO_019071, AHYPO_019077, AHYPO_019083, AHYPO_019085, AHYPO_019088, AHYPO_019094, AHYPO_019100, AHYPO_019102,
AHYPO_019105, AHYPO_019108, AHYPO_019117, AHYPO_019120, AHYPO_019122, AHYPO_019123, AHYPO_019124, AHYPO_019128, AHYPO_019130, AHYPO_019131, AHYPO_019141, AHYPO_019142, AHYPO_019149, AHYPO_019152, AHYPO_019155, AHYPO_019159, AHYPO_019173, AHYPO_019181, AHYPO_019182, AHYPO_019185, AHYPO_019186, AHYPO_019190, AHYPO_019206, AHYPO_019211, AHYPO_019216,
AHYPO_019222, AHYPO_019223, AHYPO_019224, AHYPO_019226, AHYPO_019236, AHYPO_019237, AHYPO_019239, AHYPO_019244, AHYPO_019251, AHYPO_019255, AHYPO_019262, AHYPO_019264, AHYPO_019273, AHYPO_019277, AHYPO_019282, AHYPO_019285, AHYPO_019289, AHYPO_019291, AHYPO_019292, AHYPO_019296, AHYPO_019297, AHYPO_019303, AHYPO_019306, AHYPO_019312, AHYPO_019313,
AHYPO_019314, AHYPO_019315, AHYPO_019328, AHYPO_019330, AHYPO_019331, AHYPO_019337, AHYPO_019342, AHYPO_019346, AHYPO_019350, AHYPO_019351, AHYPO_019362, AHYPO_019366, AHYPO_019374, AHYPO_019387, AHYPO_019390, AHYPO_019395, AHYPO_019404, AHYPO_019406, AHYPO_019411, AHYPO_019414, AHYPO_019415, AHYPO_019416, AHYPO_019424, AHYPO_019427, AHYPO_019428,
AHYPO_019438, AHYPO_019441, AHYPO_019442, AHYPO_019444, AHYPO_019446, AHYPO_019449, AHYPO_019456, AHYPO_019460, AHYPO_019461, AHYPO_019470, AHYPO_019477, AHYPO_019478, AHYPO_019484, AHYPO_019491, AHYPO_019498, AHYPO_019502, AHYPO_019505, AHYPO_019511, AHYPO_019512, AHYPO_019513, AHYPO_019519, AHYPO_019531, AHYPO_019532, AHYPO_019537, AHYPO_019538,
AHYPO_019539, AHYPO_019550, AHYPO_019554, AHYPO_019555, AHYPO_019556, AHYPO_019559, AHYPO_019561, AHYPO_019562, AHYPO_019576, AHYPO_019579, AHYPO_019584, AHYPO_019588, AHYPO_019593, AHYPO_019605, AHYPO_019609, AHYPO_019610, AHYPO_019611, AHYPO_019628, AHYPO_019630, AHYPO_019637, AHYPO_019639, AHYPO_019650, AHYPO_019652, AHYPO_019658, AHYPO_019660,
AHYPO_019662, AHYPO_019668, AHYPO_019669, AHYPO_019670, AHYPO_019677, AHYPO_019679, AHYPO_019684, AHYPO_019685, AHYPO_019687, AHYPO_019697, AHYPO_019698, AHYPO_019699, AHYPO_019704, AHYPO_019708, AHYPO_019711, AHYPO_019717, AHYPO_019719, AHYPO_019723, AHYPO_019730, AHYPO_019731, AHYPO_019732, AHYPO_019736, AHYPO_019738, AHYPO_019746, AHYPO_019749,
AHYPO_019751, AHYPO_019753, AHYPO_019754, AHYPO_019759, AHYPO_019761, AHYPO_019765, AHYPO_019766, AHYPO_019768, AHYPO_019773, AHYPO_019774, AHYPO_019777, AHYPO_019780, AHYPO_019786, AHYPO_019787, AHYPO_019805, AHYPO_019807, AHYPO_019808, AHYPO_019812, AHYPO_019813, AHYPO_019814, AHYPO_019823, AHYPO_019826, AHYPO_019827, AHYPO_019831, AHYPO_019842,
AHYPO_019858, AHYPO_019859, AHYPO_019863, AHYPO_019868, AHYPO_019882, AHYPO_019891, AHYPO_019892, AHYPO_019895, AHYPO_019896, AHYPO_019899, AHYPO_019901, AHYPO_019902, AHYPO_019907, AHYPO_019916, AHYPO_019920, AHYPO_019926, AHYPO_019927, AHYPO_019931, AHYPO_019932, AHYPO_019936, AHYPO_019945, AHYPO_019946, AHYPO_019947, AHYPO_019954, AHYPO_019956,
AHYPO_019959, AHYPO_019960, AHYPO_019961, AHYPO_019966, AHYPO_019982, AHYPO_019983, AHYPO_019985, AHYPO_019987, AHYPO_019989, AHYPO_019993, AHYPO_019999, AHYPO_020005, AHYPO_020009, AHYPO_020012, AHYPO_020015, AHYPO_020019, AHYPO_020020, AHYPO_020022, AHYPO_020024, AHYPO_020025, AHYPO_020027, AHYPO_020028, AHYPO_020030, AHYPO_020038, AHYPO_020039,
AHYPO_020044, AHYPO_020045, AHYPO_020048, AHYPO_020052, AHYPO_020055, AHYPO_020058, AHYPO_020065, AHYPO_020074, AHYPO_020079, AHYPO_020083, AHYPO_020084, AHYPO_020089, AHYPO_020101, AHYPO_020104, AHYPO_020110, AHYPO_020114, AHYPO_020116, AHYPO_020117, AHYPO_020121, AHYPO_020123, AHYPO_020138, AHYPO_020141, AHYPO_020145, AHYPO_020156, AHYPO_020157,
AHYPO_020163, AHYPO_020165, AHYPO_020169, AHYPO_020177, AHYPO_020179, AHYPO_020180, AHYPO_020189, AHYPO_020191, AHYPO_020194, AHYPO_020195, AHYPO_020198, AHYPO_020202, AHYPO_020209, AHYPO_020210, AHYPO_020216, AHYPO_020222, AHYPO_020223, AHYPO_020226, AHYPO_020227, AHYPO_020234, AHYPO_020241, AHYPO_020253, AHYPO_020257, AHYPO_020258, AHYPO_020266,
AHYPO_020275, AHYPO_020276, AHYPO_020287, AHYPO_020293, AHYPO_020297, AHYPO_020301, AHYPO_020308, AHYPO_020312, AHYPO_020315, AHYPO_020331, AHYPO_020337, AHYPO_020341, AHYPO_020348, AHYPO_020350, AHYPO_020351, AHYPO_020352, AHYPO_020355, AHYPO_020359, AHYPO_020360, AHYPO_020362, AHYPO_020363, AHYPO_020366, AHYPO_020369, AHYPO_020379, AHYPO_020381,
AHYPO_020382, AHYPO_020389, AHYPO_020406, AHYPO_020411, AHYPO_020423, AHYPO_020426, AHYPO_020432, AHYPO_020440, AHYPO_020441, AHYPO_020445, AHYPO_020452, AHYPO_020458, AHYPO_020459, AHYPO_020460, AHYPO_020469, AHYPO_020470, AHYPO_020477, AHYPO_020483, AHYPO_020485, AHYPO_020487, AHYPO_020495, AHYPO_020498, AHYPO_020504, AHYPO_020508, AHYPO_020509,
AHYPO_020510, AHYPO_020512, AHYPO_020513, AHYPO_020517, AHYPO_020518, AHYPO_020526, AHYPO_020528, AHYPO_020529, AHYPO_020531, AHYPO_020533, AHYPO_020541, AHYPO_020543, AHYPO_020549, AHYPO_020550, AHYPO_020552, AHYPO_020553, AHYPO_020558, AHYPO_020563, AHYPO_020570, AHYPO_020575, AHYPO_020577, AHYPO_020578, AHYPO_020581, AHYPO_020585, AHYPO_020590,
AHYPO_020591, AHYPO_020593, AHYPO_020599, AHYPO_020607, AHYPO_020610, AHYPO_020612, AHYPO_020614, AHYPO_020621, AHYPO_020627, AHYPO_020628, AHYPO_020630, AHYPO_020640, AHYPO_020642, AHYPO_020643, AHYPO_020652, AHYPO_020654, AHYPO_020657, AHYPO_020659, AHYPO_020660, AHYPO_020686, AHYPO_020689, AHYPO_020692, AHYPO_020698, AHYPO_020699, AHYPO_020707,
AHYPO_020711, AHYPO_020713, AHYPO_020714, AHYPO_020715, AHYPO_020716, AHYPO_020721, AHYPO_020725, AHYPO_020729, AHYPO_020732, AHYPO_020735, AHYPO_020747, AHYPO_020753, AHYPO_020756, AHYPO_020758, AHYPO_020761, AHYPO_020763, AHYPO_020777, AHYPO_020778, AHYPO_020781, AHYPO_020784, AHYPO_020788, AHYPO_020796, AHYPO_020797, AHYPO_020798, AHYPO_020805,
AHYPO_020808, AHYPO_020810, AHYPO_020811, AHYPO_020812, AHYPO_020819, AHYPO_020820, AHYPO_020821, AHYPO_020825, AHYPO_020836, AHYPO_020837, AHYPO_020849, AHYPO_020853, AHYPO_020863, AHYPO_020864, AHYPO_020869, AHYPO_020873, AHYPO_020876, AHYPO_020877, AHYPO_020879, AHYPO_020880, AHYPO_020881, AHYPO_020882, AHYPO_020884, AHYPO_020887, AHYPO_020900,
AHYPO_020901, AHYPO_020904, AHYPO_020910, AHYPO_020914, AHYPO_020916, AHYPO_020921, AHYPO_020922, AHYPO_020939, AHYPO_020940, AHYPO_020944, AHYPO_020955, AHYPO_020962, AHYPO_020965, AHYPO_020967, AHYPO_020976, AHYPO_020985, AHYPO_020987, AHYPO_020988, AHYPO_020989, AHYPO_020993, AHYPO_020994, AHYPO_021000, AHYPO_021003, AHYPO_021013, AHYPO_021015,
AHYPO_021018, AHYPO_021024, AHYPO_021026, AHYPO_021029, AHYPO_021035, AHYPO_021040, AHYPO_021043, AHYPO_021058, AHYPO_021061, AHYPO_021062, AHYPO_021063, AHYPO_021070, AHYPO_021078, AHYPO_021079, AHYPO_021080, AHYPO_021081, AHYPO_021082, AHYPO_021084, AHYPO_021086, AHYPO_021095, AHYPO_021109, AHYPO_021110, AHYPO_021115, AHYPO_021122, AHYPO_021134,
AHYPO_021135, AHYPO_021138, AHYPO_021142, AHYPO_021144, AHYPO_021148, AHYPO_021151, AHYPO_021162, AHYPO_021169, AHYPO_021170, AHYPO_021172, AHYPO_021177, AHYPO_021178, AHYPO_021181, AHYPO_021188, AHYPO_021201, AHYPO_021203, AHYPO_021210, AHYPO_021213, AHYPO_021217, AHYPO_021220, AHYPO_021223, AHYPO_021230, AHYPO_021238, AHYPO_021242, AHYPO_021248,
AHYPO_021250, AHYPO_021261, AHYPO_021265, AHYPO_021270, AHYPO_021271, AHYPO_021273, AHYPO_021281, AHYPO_021285, AHYPO_021286, AHYPO_021287, AHYPO_021292, AHYPO_021296, AHYPO_021297, AHYPO_021299, AHYPO_021301, AHYPO_021303, AHYPO_021305, AHYPO_021306, AHYPO_021308, AHYPO_021328, AHYPO_021337, AHYPO_021343, AHYPO_021345, AHYPO_021347, AHYPO_021354,
AHYPO_021359, AHYPO_021362, AHYPO_021369, AHYPO_021370, AHYPO_021379, AHYPO_021384, AHYPO_021401, AHYPO_021406, AHYPO_021424, AHYPO_021432, AHYPO_021440, AHYPO_021443, AHYPO_021453, AHYPO_021454, AHYPO_021467, AHYPO_021488, AHYPO_021492, AHYPO_021499, AHYPO_021501, AHYPO_021518, AHYPO_021521, AHYPO_021523, AHYPO_021530, AHYPO_021532, AHYPO_021534,
AHYPO_021535, AHYPO_021538, AHYPO_021540, AHYPO_021548, AHYPO_021552, AHYPO_021556, AHYPO_021558, AHYPO_021560, AHYPO_021563, AHYPO_021564, AHYPO_021569, AHYPO_021570, AHYPO_021574, AHYPO_021576, AHYPO_021578, AHYPO_021581, AHYPO_021587, AHYPO_021589, AHYPO_021590, AHYPO_021591, AHYPO_021594, AHYPO_021598, AHYPO_021608, AHYPO_021610, AHYPO_021619,
AHYPO_021625, AHYPO_021626, AHYPO_021627, AHYPO_021628, AHYPO_021633, AHYPO_021635, AHYPO_021643, AHYPO_021645, AHYPO_021652, AHYPO_021653, AHYPO_021656, AHYPO_021657, AHYPO_021661, AHYPO_021672, AHYPO_021677, AHYPO_021681, AHYPO_021689, AHYPO_021691, AHYPO_021692, AHYPO_021697, AHYPO_021698, AHYPO_021716, AHYPO_021718, AHYPO_021719, AHYPO_021720,
AHYPO_021726, AHYPO_021728, AHYPO_021733, AHYPO_021734, AHYPO_021745, AHYPO_021746, AHYPO_021758, AHYPO_021759, AHYPO_021772, AHYPO_021774, AHYPO_021784, AHYPO_021796, AHYPO_021797, AHYPO_021804, AHYPO_021805, AHYPO_021807, AHYPO_021810, AHYPO_021822, AHYPO_021825, AHYPO_021828, AHYPO_021832, AHYPO_021841, AHYPO_021843, AHYPO_021844, AHYPO_021846,
AHYPO_021848, AHYPO_021857, AHYPO_021866, AHYPO_021875, AHYPO_021883, AHYPO_021885, AHYPO_021891, AHYPO_021903, AHYPO_021909, AHYPO_021912, AHYPO_021916, AHYPO_021925, AHYPO_021946, AHYPO_021947, AHYPO_021954, AHYPO_021956, AHYPO_021960, AHYPO_021968, AHYPO_021972, AHYPO_021973, AHYPO_021982, AHYPO_021988, AHYPO_021990, AHYPO_021991, AHYPO_021997,
AHYPO_021998, AHYPO_022000, AHYPO_022001, AHYPO_022016, AHYPO_022024, AHYPO_022025, AHYPO_022029, AHYPO_022030, AHYPO_022031, AHYPO_022033, AHYPO_022034, AHYPO_022035, AHYPO_022046, AHYPO_022050, AHYPO_022051, AHYPO_022052, AHYPO_022069, AHYPO_022070, AHYPO_022077, AHYPO_022081, AHYPO_022085, AHYPO_022106, AHYPO_022108, AHYPO_022115, AHYPO_022117,
AHYPO_022119, AHYPO_022121, AHYPO_022126, AHYPO_022129, AHYPO_022132, AHYPO_022136, AHYPO_022144, AHYPO_022150, AHYPO_022155, AHYPO_022164, AHYPO_022166, AHYPO_022173, AHYPO_022176, AHYPO_022179, AHYPO_022187, AHYPO_022192, AHYPO_022202, AHYPO_022209, AHYPO_022210, AHYPO_022211, AHYPO_022217, AHYPO_022219, AHYPO_022222, AHYPO_022223, AHYPO_022227,
AHYPO_022229, AHYPO_022235, AHYPO_022239, AHYPO_022247, AHYPO_022251, AHYPO_022256, AHYPO_022261, AHYPO_022264, AHYPO_022265, AHYPO_022266, AHYPO_022268, AHYPO_022275, AHYPO_022278, AHYPO_022281, AHYPO_022283, AHYPO_022289, AHYPO_022295, AHYPO_022301, AHYPO_022304, AHYPO_022305, AHYPO_022306, AHYPO_022310, AHYPO_022317, AHYPO_022322, AHYPO_022325,
AHYPO_022327, AHYPO_022330, AHYPO_022333, AHYPO_022335, AHYPO_022341, AHYPO_022342, AHYPO_022345, AHYPO_022351, AHYPO_022352, AHYPO_022359, AHYPO_022365, AHYPO_022366, AHYPO_022373, AHYPO_022374, AHYPO_022375, AHYPO_022376, AHYPO_022384, AHYPO_022394, AHYPO_022395, AHYPO_022398, AHYPO_022403, AHYPO_022404, AHYPO_022411, AHYPO_022414, AHYPO_022415,
AHYPO_022419, AHYPO_022422, AHYPO_022441, AHYPO_022442, AHYPO_022448, AHYPO_022453, AHYPO_022470, AHYPO_022471, AHYPO_022480, AHYPO_022496, AHYPO_022497, AHYPO_022506, AHYPO_022509, AHYPO_022510, AHYPO_022511, AHYPO_022518, AHYPO_022519, AHYPO_022522, AHYPO_022523, AHYPO_022527, AHYPO_022529, AHYPO_022530, AHYPO_022531, AHYPO_022534, AHYPO_022536,
AHYPO_022537, AHYPO_022545, AHYPO_022555, AHYPO_022557, AHYPO_022564, AHYPO_022572, AHYPO_022574, AHYPO_022577, AHYPO_022579, AHYPO_022588, AHYPO_022589, AHYPO_022593, AHYPO_022595, AHYPO_022600, AHYPO_022614, AHYPO_022616, AHYPO_022618, AHYPO_022619, AHYPO_022622, AHYPO_022628, AHYPO_022629, AHYPO_022633, AHYPO_022634, AHYPO_022635, AHYPO_022643,
AHYPO_022644, AHYPO_022647, AHYPO_022651, AHYPO_022655, AHYPO_022659, AHYPO_022663, AHYPO_022673, AHYPO_022674, AHYPO_022675, AHYPO_022680, AHYPO_022686, AHYPO_022689, AHYPO_022692, AHYPO_022693, AHYPO_022694, AHYPO_022701, AHYPO_022702, AHYPO_022705, AHYPO_022706, AHYPO_022708, AHYPO_022715, AHYPO_022717, AHYPO_022724, AHYPO_022726, AHYPO_022727,
AHYPO_022729, AHYPO_022732, AHYPO_022736, AHYPO_022738, AHYPO_022742, AHYPO_022743, AHYPO_022744, AHYPO_022745, AHYPO_022746, AHYPO_022747, AHYPO_022753, AHYPO_022755, AHYPO_022756, AHYPO_022760, AHYPO_022765, AHYPO_022772, AHYPO_022781, AHYPO_022785, AHYPO_022786, AHYPO_022789, AHYPO_022798, AHYPO_022800, AHYPO_022805, AHYPO_022810, AHYPO_022811,
AHYPO_022814, AHYPO_022819, AHYPO_022820, AHYPO_022825, AHYPO_022829, AHYPO_022833, AHYPO_022834, AHYPO_022836, AHYPO_022839, AHYPO_022842, AHYPO_022847, AHYPO_022863, AHYPO_022865, AHYPO_022868, AHYPO_022869, AHYPO_022876, AHYPO_022877, AHYPO_022881, AHYPO_022888, AHYPO_022890, AHYPO_022899, AHYPO_022900, AHYPO_022904, AHYPO_022905, AHYPO_022906,
AHYPO_022911, AHYPO_022919, AHYPO_022922, AHYPO_022929, AHYPO_022956, AHYPO_022961, AHYPO_022968, AHYPO_022969, AHYPO_022979, AHYPO_022980, AHYPO_022984, AHYPO_022985, AHYPO_022986, AHYPO_022990, AHYPO_022996, AHYPO_023006, AHYPO_023010, AHYPO_023013, AHYPO_023020, AHYPO_023028, AHYPO_023029
